One subsystem of AGORA2 Plesiomonas shigelloides GN7, a genome-scale metabolic model of Plesiomonas shigelloides GN7, version 2.01: 255 reactions (part 2 of 2).
Reactions are grouped by the subsystem they have in other AGORA2 strains.

reaction | equation | compartment | EC | gene rule | PMID
L-histidine diffusion extracellular to periplasm | L-histidine [extracellular] <-> L-histidine [periplasm] | several | - | - | -
L-histidine transport via ABC system, periplasmatic | ATP [cytoplasm] + H2O [cytoplasm] + L-histidine [periplasm] -> ADP [cytoplasm] + H+ [cytoplasm] + L-histidine [cytoplasm] + phosphate [cytoplasm] | several | 3.6.3.21 | - | -
Hypoxanthine diffusion extracellular to periplasm | Hypoxanthine [extracellular] <-> Hypoxanthine [periplasm] | several | - | - | -
Hypoxanthine Transport, periplasmatic | Hypoxanthine [periplasm] <-> Hypoxanthine [cytoplasm] | several | - | - | -
proton diffusion extracellular to periplasm | H+ [extracellular] <-> H+ [periplasm] | several | - | - | -
L-isoleucine diffusion extracellular to periplasm | L-isoleucine [extracellular] <-> L-isoleucine [periplasm] | several | - | - | -
L-isoleucine transport via ABC system, periplasmatic | ATP [cytoplasm] + H2O [cytoplasm] + L-isoleucine [periplasm] -> ADP [cytoplasm] + H+ [cytoplasm] + L-isoleucine [cytoplasm] + phosphate [cytoplasm] | several | - | - | -
L-isoleucine reversible transport via proton symport, periplasmatic | H+ [periplasm] + L-isoleucine [periplasm] <-> H+ [cytoplasm] + L-isoleucine [cytoplasm] | several | - | - | -
Indole diffusion extracellular to periplasm | Indole [extracellular] <-> Indole [periplasm] | several | - | - | -
Indole transport via proton symport, reversible, periplasmatic | H+ [periplasm] + Indole [periplasm] <-> H+ [cytoplasm] + Indole [cytoplasm] | several | - | - | -
potassium diffusion extracellular to periplasm | potassium [extracellular] <-> potassium [periplasm] | several | - | - | -
potassium transport via uniport reversible (facilitated diffusion), periplasmatic | potassium [periplasm] <-> potassium [cytoplasm] | several | - | - | -
potassium proton antiporter irreversible, periplasmatic | H+ [periplasm] + potassium [cytoplasm] -> H+ [cytoplasm] + potassium [periplasm] | several | - | - | -
D-lactate diffusion extracellular to periplasm | D-lactate [extracellular] <-> D-lactate [periplasm] | several | - | - | -
D-Lactate Transport via Proton Symport, periplasmatic | H+ [periplasm] + D-lactate [periplasm] <-> H+ [cytoplasm] + D-lactate [cytoplasm] | several | - | - | -
Lactose diffusion extracellular to periplasm | Lactose [extracellular] <-> Lactose [periplasm] | several | - | - | -
lactose transport via ABC system (import), periplasmatic | ATP [cytoplasm] + H2O [cytoplasm] + Lactose [periplasm] -> ADP [cytoplasm] + H+ [cytoplasm] + Lactose [cytoplasm] + phosphate [cytoplasm] | several | - | - | -
L-leucine diffusion extracellular to periplasm | L-leucine [extracellular] <-> L-leucine [periplasm] | several | - | - | -
L-leucine transport via ABC system, periplasmatic | ATP [cytoplasm] + H2O [cytoplasm] + L-leucine [periplasm] -> ADP [cytoplasm] + H+ [cytoplasm] + L-leucine [cytoplasm] + phosphate [cytoplasm] | several | - | - | -
L-leucine reversible transport via proton symport, periplasmatic | H+ [periplasm] + L-leucine [periplasm] <-> H+ [cytoplasm] + L-leucine [cytoplasm] | several | - | - | -
L-lysine diffusion extracellular to periplasm | L-lysine [extracellular] <-> L-lysine [periplasm] | several | - | - | -
L-lysine transport via ABC system, periplasmatic | ATP [cytoplasm] + H2O [cytoplasm] + L-lysine [periplasm] -> ADP [cytoplasm] + H+ [cytoplasm] + L-lysine [cytoplasm] + phosphate [cytoplasm] | several | 3.6.3.21 | - | -
Maltose diffusion extracellular to periplasm | Maltose [extracellular] <-> Maltose [periplasm] | several | - | - | -
maltose transport via ABC system, periplasmatic | ATP [cytoplasm] + H2O [cytoplasm] + Maltose [periplasm] -> ADP [cytoplasm] + H+ [cytoplasm] + Maltose [cytoplasm] + phosphate [cytoplasm] | several | 3.6.3.19 | - | -
maltose transport via PEP:Pyr PTS, periplasmatic | Maltose [periplasm] + Phosphoenolpyruvate [cytoplasm] -> Maltose 6-phosphate [cytoplasm] + Pyruvate [cytoplasm] | several | - | - | -
mannotriose (beta-1,4) diffusion extracellular to periplasm | mannotriose (beta-1,4) [extracellular] <-> mannotriose (beta-1,4) [periplasm] | several | - | - | -
mannotriose transport via ABC transporter, periplasmatic | ATP [cytoplasm] + H2O [cytoplasm] + mannotriose (beta-1,4) [periplasm] -> ADP [cytoplasm] + H+ [cytoplasm] + mannotriose (beta-1,4) [cytoplasm] + phosphate [cytoplasm] | several | - | - | -
D-Mannose diffusion extracellular to periplasm | D-Mannose [extracellular] <-> D-Mannose [periplasm] | several | - | - | -
mannose transport via ABC transporter, periplasmatic | ATP [cytoplasm] + H2O [cytoplasm] + D-Mannose [periplasm] -> ADP [cytoplasm] + H+ [cytoplasm] + D-Mannose [cytoplasm] + phosphate [cytoplasm] | several | - | - | -
D-mannose transport via PEP:Pyr PTS, periplasmatic | D-Mannose [periplasm] + Phosphoenolpyruvate [cytoplasm] -> D-Mannose 6-phosphate [cytoplasm] + Pyruvate [cytoplasm] | several | - | - | -
Melibiose diffusion extracellular to periplasm | Melibiose [extracellular] <-> Melibiose [periplasm] | several | - | - | -
melibiose transport via ABC system (import), periplasmatic | ATP [cytoplasm] + H2O [cytoplasm] + Melibiose [periplasm] -> ADP [cytoplasm] + H+ [cytoplasm] + Melibiose [cytoplasm] + phosphate [cytoplasm] | several | - | - | -
Melibiose transport in via symport, reversible, periplasmatic | H+ [periplasm] + Melibiose [periplasm] <-> H+ [cytoplasm] + Melibiose [cytoplasm] | several | - | - | -
L-methionyl-L-alanine diffusion extracellular to periplasm | L-methionyl-L-alanine [extracellular] <-> L-methionyl-L-alanine [periplasm] | several | - | - | -
L-methionyl-L-alanine transport via ABC system, periplasmatic | ATP [cytoplasm] + H2O [cytoplasm] + L-methionyl-L-alanine [periplasm] -> ADP [cytoplasm] + H+ [cytoplasm] + L-methionyl-L-alanine [cytoplasm] + phosphate [cytoplasm] | several | - | - | -
L-methionine-R-sulfoxide diffusion extracellular to periplasm | L-methionine-R-sulfoxide [extracellular] <-> L-methionine-R-sulfoxide [periplasm] | several | - | - | -
L-methionine R-oxide transport via ABC system, periplasmatic | ATP [cytoplasm] + H2O [cytoplasm] + L-methionine-R-sulfoxide [periplasm] -> ADP [cytoplasm] + H+ [cytoplasm] + L-methionine-R-sulfoxide [cytoplasm] + phosphate [cytoplasm] | several | - | - | -
L-Methionine Sulfoxide diffusion extracellular to periplasm | L-Methionine Sulfoxide [extracellular] <-> L-Methionine Sulfoxide [periplasm] | several | - | - | -
L-methionine S-oxide transport via ABC system, periplasmatic | ATP [cytoplasm] + H2O [cytoplasm] + L-Methionine Sulfoxide [periplasm] -> ADP [cytoplasm] + H+ [cytoplasm] + L-Methionine Sulfoxide [cytoplasm] + phosphate [cytoplasm] | several | - | - | -
D-Methionine diffusion extracellular to periplasm | D-Methionine [extracellular] <-> D-Methionine [periplasm] | several | - | - | -
D-methionine transport via ABC system, periplasmatic | ATP [cytoplasm] + H2O [cytoplasm] + D-Methionine [periplasm] -> ADP [cytoplasm] + H+ [cytoplasm] + D-Methionine [cytoplasm] + phosphate [cytoplasm] | several | - | - | -
L-methionine diffusion extracellular to periplasm | L-methionine [extracellular] <-> L-methionine [periplasm] | several | - | - | -
L-methionine transport via ABC system, periplasmatic | ATP [cytoplasm] + H2O [cytoplasm] + L-methionine [periplasm] -> ADP [cytoplasm] + H+ [cytoplasm] + L-methionine [cytoplasm] + phosphate [cytoplasm] | several | - | - | -
magnesium diffusion extracellular to periplasm | magnesium [extracellular] <-> magnesium [periplasm] | several | - | - | -
magnesium transport via ABC system, periplasmatic | ATP [cytoplasm] + H2O [cytoplasm] + magnesium [periplasm] -> ADP [cytoplasm] + H+ [cytoplasm] + magnesium [cytoplasm] + phosphate [cytoplasm] | several | - | - | -
magnesium transport in/out via permease (no H+), periplasmatic | magnesium [cytoplasm] <-> magnesium [periplasm] | several | - | - | -
Mn2+ diffusion extracellular to periplasm | Mn2+ [extracellular] <-> Mn2+ [periplasm] | several | - | - | -
manganese transport in via proton symport, periplasmatic | H+ [periplasm] + Mn2+ [periplasm] -> H+ [cytoplasm] + Mn2+ [cytoplasm] | several | - | - | -
D-Mannitol diffusion extracellular to periplasm | D-Mannitol [extracellular] <-> D-Mannitol [periplasm] | several | - | - | -
mannitol transport via PEP:Pyr PTS, periplasmatic | D-Mannitol [periplasm] + Phosphoenolpyruvate [cytoplasm] -> D-Mannitol 1-phosphate [cytoplasm] + Pyruvate [cytoplasm] | several | - | - | -
Sodium diffusion extracellular to periplasm | Sodium [extracellular] <-> Sodium [periplasm] | several | - | - | -
Sodium Proton Antiporter (H:Na Is 1:1), periplasmatic | H+ [periplasm] + Sodium [cytoplasm] <-> H+ [cytoplasm] + Sodium [periplasm] | several | - | - | -
Transport of Ammonium ion, periplasmatic | Ammonium [periplasm] <-> Ammonium [cytoplasm] | several | - | - | -
Ammonium diffusion extracellular to periplasm | Ammonium [extracellular] <-> Ammonium [periplasm] | several | - | - | -
NMN diffusion extracellular to periplasm | NMN [extracellular] <-> NMN [periplasm] | several | - | - | -
NMN permease, periplasmatic | NMN [periplasm] -> NMN [cytoplasm] | several | - | - | -
O2 transport in via diffusion, periplasmatic | O2 [periplasm] -> O2 [cytoplasm] | several | - | - | -
O2 diffusion extracellular to periplasm | O2 [extracellular] <-> O2 [periplasm] | several | - | - | -
octadecanoate (n-C18:0) diffusion extracellular to periplasm | octadecanoate (n-C18:0) [extracellular] <-> octadecanoate (n-C18:0) [periplasm] | several | - | - | -
Octadecanoate transport via proton symport, periplasmatic | H+ [periplasm] + octadecanoate (n-C18:0) [periplasm] -> H+ [cytoplasm] + octadecanoate (n-C18:0) [cytoplasm] | several | - | - | -
Oxalate secretion by diffusion, periplasmatic | oxalate(2-) [cytoplasm] -> oxalate(2-) [periplasm] | several | - | - | -
oxalate(2-) diffusion extracellular to periplasm | oxalate(2-) [extracellular] <-> oxalate(2-) [periplasm] | several | - | - | -
Lead diffusion extracellular to periplasm | Lead [extracellular] <-> Lead [periplasm] | several | - | - | -
Lead (Pb+2) ABC transporter, periplasmatic | ATP [cytoplasm] + H2O [cytoplasm] + Lead [cytoplasm] -> ADP [cytoplasm] + H+ [cytoplasm] + Lead [periplasm] + phosphate [cytoplasm] | several | - | - | -
Protoheme diffusion extracellular to periplasm | Protoheme [extracellular] <-> Protoheme [periplasm] | several | - | - | -
Heme transport via ABC system, periplasmatic | ATP [cytoplasm] + H2O [cytoplasm] + Protoheme [periplasm] -> ADP [cytoplasm] + H+ [cytoplasm] + Protoheme [cytoplasm] + phosphate [cytoplasm] | several | - | - | -
L-phenylalanine diffusion extracellular to periplasm | L-phenylalanine [extracellular] <-> L-phenylalanine [periplasm] | several | - | - | -
L-phenylalanine reversible transport via proton symport, periplasmatic | H+ [periplasm] + L-phenylalanine [periplasm] <-> H+ [cytoplasm] + L-phenylalanine [cytoplasm] | several | - | - | -
phosphate transport via ABC system, periplasmatic | ATP [cytoplasm] + H2O [cytoplasm] + phosphate [periplasm] -> ADP [cytoplasm] + H+ [cytoplasm] + 2 phosphate [cytoplasm] | several | - | - | -
PIt6b irreversible, periplasmatic | H+ [periplasm] + phosphate [periplasm] -> H+ [cytoplasm] + phosphate [cytoplasm] | several | - | - | -
PIt7ir, periplasmatic | 3 Sodium [periplasm] + phosphate [periplasm] -> 3 Sodium [cytoplasm] + phosphate [cytoplasm] | several | - | - | -
hydrogenphosphate diffusion extracellular to periplasm | phosphate [extracellular] <-> phosphate [periplasm] | several | - | - | -
(R)-Pantothenate diffusion extracellular to periplasm | (R)-Pantothenate [extracellular] <-> (R)-Pantothenate [periplasm] | several | - | - | -
Pantothenate sodium symporter, periplasmatic | Sodium [periplasm] + (R)-Pantothenate [periplasm] -> Sodium [cytoplasm] + (R)-Pantothenate [cytoplasm] | several | - | - | -
Diphosphate export via proton symport, periplasmatic | H+ [cytoplasm] + Diphosphate [cytoplasm] -> H+ [periplasm] + Diphosphate [periplasm] | several | - | - | -
Diphosphate diffusion extracellular to periplasm | Diphosphate [extracellular] <-> Diphosphate [periplasm] | several | - | - | -
Phenylpropanoate diffusion extracellular to periplasm | Phenylpropanoate [extracellular] <-> Phenylpropanoate [periplasm] | several | - | - | -
3-phenylpropionate transport via proton symport, reversible, periplasmatic | H+ [periplasm] + Phenylpropanoate [periplasm] <-> H+ [cytoplasm] + Phenylpropanoate [cytoplasm] | several | - | - | -
L-proline diffusion extracellular to periplasm | L-proline [extracellular] <-> L-proline [periplasm] | several | - | - | -
Transport of Proline via Pat4, periplasmatic | L-proline [periplasm] <-> L-proline [cytoplasm] | several | - | - | -
L proline transport in via proton symport, periplasmatic | H+ [periplasm] + L-proline [periplasm] -> H+ [cytoplasm] + L-proline [cytoplasm] | several | - | - | -
Na+/Proline-L Symporter, periplasmatic | Sodium [periplasm] + L-proline [periplasm] -> Sodium [cytoplasm] + L-proline [cytoplasm] | several | - | - | -
Putrescine diffusion extracellular to periplasm | Putrescine [extracellular] <-> Putrescine [periplasm] | several | - | - | -
Putrescine-ABC transport, periplasmatic | ATP [cytoplasm] + H2O [cytoplasm] + Putrescine [periplasm] -> ADP [cytoplasm] + H+ [cytoplasm] + phosphate [cytoplasm] + Putrescine [cytoplasm] | several | 3.6.3.31 | - | -
putrescine transport in via proton symport, periplasmatic | H+ [periplasm] + Putrescine [periplasm] -> H+ [cytoplasm] + Putrescine [cytoplasm] | several | - | - | -
D-ribose diffusion extracellular to periplasm | D-ribose [extracellular] <-> D-ribose [periplasm] | several | - | - | -
D-ribose transport via ABC system, periplasmatic | ATP [cytoplasm] + H2O [cytoplasm] + D-ribose [periplasm] -> ADP [cytoplasm] + H+ [cytoplasm] + phosphate [cytoplasm] + D-ribose [cytoplasm] | several | 3.6.3.17 | - | -
D-ribose transport out via ABC system, periplasmatic | ATP [cytoplasm] + H2O [cytoplasm] + D-ribose [cytoplasm] -> ADP [cytoplasm] + H+ [cytoplasm] + phosphate [cytoplasm] + D-ribose [periplasm] | several | - | - | -
Salicin diffusion extracellular to periplasm | Salicin [extracellular] <-> Salicin [periplasm] | several | - | - | -
salicin transport via PEP:Pyr PTS, periplasmatic | Phosphoenolpyruvate [cytoplasm] + Salicin [periplasm] -> Pyruvate [cytoplasm] + Salicin 6-phosphate [cytoplasm] | several | - | - | -
D-glucitol diffusion extracellular to periplasm | D-glucitol [extracellular] <-> D-glucitol [periplasm] | several | - | - | -
D sorbitol transport via PEPPyr PTS, periplasmatic | Phosphoenolpyruvate [cytoplasm] + D-glucitol [periplasm] -> Pyruvate [cytoplasm] + D-Sorbitol 6-phosphate [cytoplasm] | several | - | - | -
L-serine diffusion extracellular to periplasm | L-serine [extracellular] <-> L-serine [periplasm] | several | - | - | -
L-serine reversible transport via proton symport, periplasmatic | H+ [periplasm] + L-serine [periplasm] <-> H+ [cytoplasm] + L-serine [cytoplasm] | several | - | - | -
Siroheme diffusion extracellular to periplasm | Siroheme [extracellular] <-> Siroheme [periplasm] | several | - | - | -
Siroheme transport via ABC system, periplasmatic | ATP [cytoplasm] + H2O [cytoplasm] + Siroheme [periplasm] -> ADP [cytoplasm] + H+ [cytoplasm] + phosphate [cytoplasm] + Siroheme [cytoplasm] | several | - | - | -
sulfate diffusion extracellular to periplasm | sulfate [extracellular] <-> sulfate [periplasm] | several | - | - | -
sulfate transport via ABC system, periplasmatic | ATP [cytoplasm] + H2O [cytoplasm] + sulfate [periplasm] -> ADP [cytoplasm] + H+ [cytoplasm] + phosphate [cytoplasm] + sulfate [cytoplasm] | several | 3.6.3.25 | - | -
Spermidine diffusion extracellular to periplasm | Spermidine [extracellular] <-> Spermidine [periplasm] | several | - | - | -
spermidine transport via ABC system, periplasmatic | ATP [cytoplasm] + H2O [cytoplasm] + Spermidine [periplasm] -> ADP [cytoplasm] + H+ [cytoplasm] + phosphate [cytoplasm] + Spermidine [cytoplasm] | several | 3.6.3.31 | - | -
Succinate diffusion extracellular to periplasm | Succinate [extracellular] <-> Succinate [periplasm] | several | - | - | -
Succintate transport via proton symport (3 H), periplasmatic | 3 H+ [periplasm] + Succinate [periplasm] -> 3 H+ [cytoplasm] + Succinate [cytoplasm] | several | - | - | -
succinate transport via proton symport, periplasmatic | H+ [periplasm] + Succinate [periplasm] <-> H+ [cytoplasm] + Succinate [cytoplasm] | several | - | - | -
Sucrose diffusion extracellular to periplasm | Sucrose [extracellular] <-> Sucrose [periplasm] | several | - | - | -
sucrose transport via PEP:Pyr PTS, periplasmatic | Phosphoenolpyruvate [cytoplasm] + Sucrose [periplasm] -> Pyruvate [cytoplasm] + Sucrose 6-phosphate [cytoplasm] | several | - | - | -
Thiamin diffusion extracellular to periplasm | Thiamin [extracellular] <-> Thiamin [periplasm] | several | - | - | -
thiamine transport via ABC system, periplasmatic | ATP [cytoplasm] + H2O [cytoplasm] + Thiamin [periplasm] -> ADP [cytoplasm] + H+ [cytoplasm] + phosphate [cytoplasm] + Thiamin [cytoplasm] | several | - | - | -
Thiamine Transport in via Proton Antiport, periplasmatic | H+ [cytoplasm] + Thiamin [periplasm] <-> H+ [periplasm] + Thiamin [cytoplasm] | several | - | - | -
Trimethylamine N-oxide diffusion extracellular to periplasm | Trimethylamine N-oxide [extracellular] <-> Trimethylamine N-oxide [periplasm] | several | - | - | -
trimethylamine diffusion extracellular to periplasm | trimethylamine [extracellular] <-> trimethylamine [periplasm] | several | - | - | -
Trehalose diffusion extracellular to periplasm | Trehalose [extracellular] <-> Trehalose [periplasm] | several | - | - | -
trehalose transport via PEP:Pyr PTS, periplasmatic | Phosphoenolpyruvate [cytoplasm] + Trehalose [periplasm] -> Pyruvate [cytoplasm] + alpha,alpha-Trehalose 6-phosphate [cytoplasm] | several | 2.7.1.69 | - | -
L-tryptophan diffusion extracellular to periplasm | L-tryptophan [extracellular] <-> L-tryptophan [periplasm] | several | - | - | -
L-tryptophan reversible transport via proton symport, periplasmatic | H+ [periplasm] + L-tryptophan [periplasm] <-> H+ [cytoplasm] + L-tryptophan [cytoplasm] | several | - | - | -
thiosulfate(2-) diffusion extracellular to periplasm | thiosulfate(2-) [extracellular] <-> thiosulfate(2-) [periplasm] | several | - | - | -
thiosulfate transport via ABC system, periplasmatic | ATP [cytoplasm] + H2O [cytoplasm] + thiosulfate(2-) [periplasm] -> ADP [cytoplasm] + H+ [cytoplasm] + phosphate [cytoplasm] + thiosulfate(2-) [cytoplasm] | several | 3.6.3.25 | - | -
tetradecanoate (n-C14:0) diffusion extracellular to periplasm | tetradecanoate (n-C14:0) [extracellular] <-> tetradecanoate (n-C14:0) [periplasm] | several | - | - | -
Tetradecanoate transport via proton symport, periplasmatic | H+ [periplasm] + tetradecanoate (n-C14:0) [periplasm] -> H+ [cytoplasm] + tetradecanoate (n-C14:0) [cytoplasm] | several | - | - | -
L-tyrosine diffusion extracellular to periplasm | L-tyrosine [extracellular] <-> L-tyrosine [periplasm] | several | - | - | -
L-tyrosine reversible transport via proton symport, periplasmatic | H+ [periplasm] + L-tyrosine [periplasm] <-> H+ [cytoplasm] + L-tyrosine [cytoplasm] | several | - | - | -
uracil diffusion extracellular to periplasm | uracil [extracellular] <-> uracil [periplasm] | several | - | - | -
uracil transport in via proton symport, periplasmatic | H+ [periplasm] + uracil [periplasm] -> H+ [cytoplasm] + uracil [cytoplasm] | several | - | - | -
Urea diffusion extracellular to periplasm | Urea [extracellular] <-> Urea [periplasm] | several | - | - | -
Urea Transport via Facilitate Diffusion, periplasmatic | Urea [periplasm] <-> Urea [cytoplasm] | several | - | - | -
L-valine diffusion extracellular to periplasm | L-valine [extracellular] <-> L-valine [periplasm] | several | - | - | -
L-valine transport via ABC system, periplasmatic | ATP [cytoplasm] + H2O [cytoplasm] + L-valine [periplasm] -> ADP [cytoplasm] + H+ [cytoplasm] + phosphate [cytoplasm] + L-valine [cytoplasm] | several | - | - | -
L-valine reversible transport via proton symport, periplasmatic | H+ [periplasm] + L-valine [periplasm] <-> H+ [cytoplasm] + L-valine [cytoplasm] | several | - | - | -
Xanthine diffusion extracellular to periplasm | Xanthine [extracellular] <-> Xanthine [periplasm] | several | - | - | -
xanthine transport in via proton symport, periplasmatic | H+ [periplasm] + Xanthine [periplasm] -> H+ [cytoplasm] + Xanthine [cytoplasm] | several | - | - | -
Zinc diffusion extracellular to periplasm | Zinc [extracellular] <-> Zinc [periplasm] | several | - | - | -
zinc transport via ABC system, periplasmatic | ATP [cytoplasm] + H2O [cytoplasm] + Zinc [periplasm] -> ADP [cytoplasm] + H+ [cytoplasm] + phosphate [cytoplasm] + Zinc [cytoplasm] | several | 3.6.3.5 | - | -

Subsystem: Transport, periplasmatic